7-cyano-7-deazaguanine biosynthesis in Legionella parisiensis

Class: Purine metabolism. Proteins placed by automatic annotation (unreviewed entries).

Member: 6-carboxytetrahydropterin synthase (EC 4.1.2.50). Genes: lpari_03314 (A0A1E5JM02), lpari_00799 (A0A1E5JUF3)
  7,8-dihydroneopterin 3'-triphosphate + H2O = 6-carboxy-5,6,7,8-tetrahydropterin + triphosphate + acetaldehyde + 2 H(+) [RHEA:27966]
Member: 7-carboxy-7-deazaguanine synthase (EC 4.3.99.3). Genes: queE (lpari_02843, A0A1E5JQ59)
  6-carboxy-5,6,7,8-tetrahydropterin + H(+) = 7-carboxy-7-carbaguanine + NH4(+) [RHEA:27974]
Member: 7-cyano-7-deazaguanine synthase (EC 6.3.4.20). Genes: queC (lpari_03333, A0A1E5JM31)
  7-carboxy-7-carbaguanine + NH4(+) + 2 ATP = 7-cyano-7-carbaguanine + 2 AMP + 2 diphosphate + 2 H(+) [RHEA:27982]
